# Flavobacterium sp. TR2

Carbohydrate-active enzymes of this genome, by CAZy family (locus or protein name [GenBank protein]).
Taxonomy ID: 2977321
Lineage: cellular organisms; Bacteria; Pseudomonadati; FCB group; Bacteroidota/Chlorobiota group; Bacteroidota; Flavobacteriia; Flavobacteriales; Flavobacteriaceae; Flavobacterium; unclassified Flavobacterium
Glycoside Hydrolases (GH) in 107 proteins; GlycosylTransferases (GT) in 61 proteins; Polysaccharide Lyases (PL) in 9 proteins; Carbohydrate Esterases (CE) in 11 proteins; Carbohydrate-Binding Modules (CBM) in 28 proteins

GH1 (1): N4T20_20645 [UWY28118.1]
GH2 (5): N4T20_10435 [UWY30333.1]; N4T20_13750 [UWY26783.1]; N4T20_00815 [UWY28476.1]; N4T20_17385 [UWY27491.1]; N4T20_17390 [UWY27492.1]
GH3 (10): N4T20_18305 (BglX) [UWY30532.1]; N4T20_21240 (BglX) [UWY28233.1]; N4T20_07540 [UWY29789.1]; N4T20_20350 [UWY28059.1]; N4T20_13090 (BglX) [UWY26651.1]; N4T20_13715 [UWY26776.1]; N4T20_17210 [UWY27458.1]; N4T20_18525 [UWY27713.1]; N4T20_10645 [UWY30372.1]; N4T20_03855 [UWY29064.1]
GH5 (2): N4T20_21215 [UWY28228.1]; N4T20_21165 [UWY28218.1]
GH5+CBM13 (1): N4T20_18345 [UWY27678.1]
GH8 (1): N4T20_18355 [UWY27680.1]
GH9 (1): N4T20_19300 [UWY27857.1]
GH10 (3): N4T20_18330 [UWY27675.1]; N4T20_18495 [UWY27708.1]; N4T20_18375 [UWY27684.1]
GH13 (3): N4T20_09980 [UWY30248.1]; N4T20_06700 [UWY29623.1]; N4T20_12855 [UWY26604.1]
GH16 (2): N4T20_18335 [UWY27676.1]; N4T20_07525 [UWY29786.1]
GH16+CBM102+CBM102+CBM102+CBM32 (1): N4T20_17315 [UWY27478.1]
GH18 (1): N4T20_20000 [UWY27991.1]
GH18+CBM6 (1): N4T20_17305 [UWY27476.1]
GH18+GH18 (1): N4T20_19050 (ChiA) [UWY27809.1]
GH20 (4): N4T20_03405 [UWY28976.1]; N4T20_20295 [UWY28048.1]; N4T20_19055 [UWY27810.1]; N4T20_17230 [UWY27462.1]
GH23+CBM50+CBM50+CBM50 (1): N4T20_04620 [UWY29216.1]
GH24 (1): N4T20_11915 [UWY26419.1]
GH25 (1): N4T20_01390 [UWY28588.1]
GH26 (1): N4T20_21195 [UWY28224.1]
GH27 (1): N4T20_21170 [UWY28219.1]
GH28 (2): N4T20_17500 [UWY27514.1]; N4T20_17545 [UWY27523.1]
GH29 (1): N4T20_17220 [UWY27460.1]
GH30 (4): N4T20_07520 [UWY29785.1]; N4T20_07515 [UWY29784.1]; N4T20_07535 [UWY29788.1]; N4T20_07510 [UWY29783.1]
GH30+CBM13 (1): N4T20_09740 [UWY30204.1]
GH31 (1): N4T20_16300 [UWY27284.1]
GH33 (2): N4T20_17195 [UWY27455.1]; N4T20_20415 [UWY28072.1]
GH35 (1): N4T20_17225 [UWY27461.1]
GH36 (1): N4T20_16865 [UWY27389.1]
GH42 (1): N4T20_14585 [UWY26948.1]
GH43 (5): N4T20_15465 [UWY27120.1]; N4T20_18485 [UWY27706.1]; N4T20_18360 [UWY27681.1]; N4T20_11770 [UWY26390.1]; N4T20_13100 [UWY26653.1]
GH43+CBM6 (2): N4T20_18410 [UWY27691.1]; N4T20_18415 [UWY27692.1]
GH43+CBM91 (3): N4T20_18430 [UWY27695.1]; N4T20_17510 [UWY27516.1]; N4T20_18455 [UWY27700.1]
GH51 (1): N4T20_05310 [UWY29353.1]
GH55 (1): N4T20_00940 [UWY28500.1]
GH63 (1): N4T20_14580 [UWY26947.1]
GH64+CBM13+CBM6 (1): N4T20_17310 [UWY27477.1]
GH65 (1): N4T20_06710 [UWY29625.1]
GH67 (1): N4T20_18515 [UWY27711.1]
GH73+CBM50 (1): N4T20_09775 [UWY30211.1]
GH88 (3): N4T20_12035 [UWY26442.1]; N4T20_17380 [UWY27490.1]; N4T20_14800 [UWY26989.1]
GH92 (5): N4T20_17260 [UWY27467.1]; N4T20_10440 [UWY30334.1]; N4T20_17215 [UWY27459.1]; N4T20_11720 [UWY26380.1]; N4T20_10445 [UWY30335.1]
GH95 (2): N4T20_18440 [UWY27697.1]; N4T20_03845 [UWY29062.1]
GH97 (5): N4T20_17870 [UWY27587.1]; N4T20_18405 [UWY27690.1]; N4T20_06705 [UWY29624.1]; N4T20_18425 [UWY27694.1]; N4T20_03860 [UWY29065.1]
GH99 (1): N4T20_17875 [UWY27588.1]
GH105 (2): N4T20_17515 [UWY27517.1]; N4T20_17520 [UWY27518.1]
GH109 (1): N4T20_11835 [UWY26403.1]
GH115 (1): N4T20_18500 [UWY27709.1]
GH125 (1): N4T20_10450 [UWY30336.1]
GH130 (5): N4T20_17250 [UWY27465.1]; N4T20_09535 [UWY30164.1]; N4T20_12860 [UWY26605.1]; N4T20_21205 [UWY28226.1]; N4T20_17770 [UWY27567.1]
GH144 (1): N4T20_13080 [UWY26649.1]
GH146 (1): N4T20_18435 [UWY27696.1]
GH171 (1): N4T20_20335 [UWY28056.1]
GHnc (2): N4T20_05910 [UWY29470.1]; N4T20_17040 [UWY27424.1]
GT2 (25): N4T20_12505 [UWY26534.1]; N4T20_01520 [UWY28613.1]; N4T20_21390 [UWY30541.1]; N4T20_01500 [UWY28609.1]; N4T20_01525 [UWY28614.1]; N4T20_01490 [UWY28607.1]; N4T20_11250 [UWY26287.1]; N4T20_12515 [UWY26536.1]; N4T20_11890 [UWY26414.1]; N4T20_14140 [UWY26859.1]; N4T20_12495 [UWY26532.1]; N4T20_15275 [UWY27082.1]; N4T20_03010 [UWY28900.1]; N4T20_11235 [UWY30485.1]; N4T20_02085 [UWY28724.1]; N4T20_11255 [UWY26288.1]; N4T20_01635 [UWY28636.1]; N4T20_05095 [UWY29310.1]; N4T20_20570 [UWY28103.1]; N4T20_00595 [UWY28434.1]; N4T20_01505 [UWY28610.1]; N4T20_01620 [UWY28633.1]; N4T20_06595 [UWY29602.1]; N4T20_04890 [UWY29269.1]; N4T20_13380 [UWY26709.1]
GT4 (12): N4T20_04880 [UWY29267.1]; N4T20_01425 [UWY28594.1]; N4T20_14000 [UWY26833.1]; N4T20_01595 [UWY28628.1]; N4T20_19165 (BshA) [UWY27831.1]; N4T20_16675 [UWY27352.1]; N4T20_01025 [UWY28517.1]; N4T20_01435 [UWY28596.1]; N4T20_01515 [UWY28612.1]; N4T20_01420 [UWY28593.1]; N4T20_01480 [UWY28605.1]; N4T20_17775 [UWY27568.1]
GT5 (2): N4T20_04045 (fragment) [UWY29102.1]; N4T20_16315 [UWY27287.1]
GT9 (3): N4T20_12500 [UWY26533.1]; N4T20_04930 [UWY29277.1]; N4T20_08345 [UWY29943.1]
GT19 (1): N4T20_06850 (LpxB) [UWY29652.1]
GT28 (1): N4T20_08815 (MurG) [UWY30032.1]
GT30 (1): N4T20_08410 [UWY29954.1]
GT51 (4): N4T20_03270 (MtgA) [UWY28950.1]; N4T20_04070 [UWY29107.1]; N4T20_04325 [UWY29158.1]; N4T20_07340 (PbpC) [UWY29750.1]
GT119 (2): N4T20_06980 (RodA) [UWY29678.1]; N4T20_08810 [UWY30031.1]
GT121 (2): N4T20_15880 [UWY27200.1]; N4T20_04875 [UWY29266.1]
GTnc (8): N4T20_02940 [UWY28888.1]; N4T20_01485 [UWY28606.1]; N4T20_01050 [UWY28522.1]; N4T20_12100 [UWY26455.1]; N4T20_11240 [UWY30486.1]; N4T20_14605 [UWY26952.1]; N4T20_07420 [UWY29765.1]; N4T20_01625 [UWY28634.1]
PL1 (2): N4T20_12725 [UWY26578.1]; N4T20_13565 [UWY26746.1]
PL1+CBM77 (1): N4T20_05780 [UWY29444.1]
PL10+CE8 (1): N4T20_17505 (PelA) [UWY27515.1]
PL12 (2): N4T20_14790 [UWY26987.1]; N4T20_14795 [UWY26988.1]
PL15 (1): N4T20_14770 [UWY26983.1]
PL29 (1): N4T20_17360 [UWY27486.1]
PL36 (1): N4T20_14545 [UWY26940.1]
CE4 (2): N4T20_05130 [UWY29317.1]; N4T20_07845 [UWY29848.1]
CE6+CEnc+CBM48+CEnc (1): N4T20_18445 [UWY27698.1]
CE9 (1): N4T20_20410 (NagA) [UWY28071.1]
CE11 (1): N4T20_15345 [UWY27096.1]
CE12 (1): N4T20_17495 [UWY27513.1]
CE14 (1): N4T20_19860 (Bshb1) [UWY27964.1]
CE20 (2): N4T20_20425 [UWY28074.1]; N4T20_21245 [UWY28234.1]
CBM6 (1): N4T20_17080 [UWY27432.1]
CBM48+GH13 (1): N4T20_16305 (GlgB) [UWY27285.1]
CBM50 (2): N4T20_18910 [UWY27781.1]; N4T20_01165 [UWY28545.1]
CBM50+CBM50+CBM50 (1): N4T20_10010 [UWY30254.1]
CBM50+CBM50+CBM50+CBM50 (2): N4T20_11820 [UWY26400.1]; N4T20_11825 [UWY26401.1]
CBM50+GH104 (1): N4T20_05700 [UWY29428.1]
CBM98+CBM48+GH13 (1): N4T20_06745 [UWY29632.1]
CBMnc (2): N4T20_17245 [UWY30528.1]; N4T20_16680 [UWY27353.1]